A KEGG organism pathway
Organism: Microbacterium limosum (Prokaryotes > Bacteria > Actinomycetota > Microbacterium)
The steps and any description are KEGG's general ones. This genome's genes are matched to them by orthology.

[Reaction sequence 1]
1. L-Aspartate => 4-Phospho-L-aspartate. ATP + L-Aspartate <=> ADP + 4-Phospho-L-aspartate (R00480, EC 2.7.2.4). Catalysed by aspartate kinase: RYJ27_03205.
2. 4-Phospho-L-aspartate => L-Aspartate 4-semialdehyde. L-Aspartate 4-semialdehyde + Orthophosphate + NADP+ <=> 4-Phospho-L-aspartate + NADPH + H+ (R02291, EC 1.2.1.11). Catalysed by aspartate-semialdehyde dehydrogenase: RYJ27_03210.
3. L-Aspartate 4-semialdehyde => (2S,4S)-4-Hydroxy-2,3,4,5-tetrahydrodipicolinate. L-Aspartate 4-semialdehyde + Pyruvate <=> (2S,4S)-4-Hydroxy-2,3,4,5-tetrahydrodipicolinate + H2O (R10147, EC 4.3.3.7). Catalysed by 4-hydroxy-tetrahydrodipicolinate synthase: dapA (RYJ27_07825).
4. (2S,4S)-4-Hydroxy-2,3,4,5-tetrahydrodipicolinate => 2,3,4,5-Tetrahydrodipicolinate. 2,3,4,5-Tetrahydrodipicolinate + NAD+ + H2O <=> (2S,4S)-4-Hydroxy-2,3,4,5-tetrahydrodipicolinate + NADH + H+ (R04198, EC 1.17.1.8). Catalysed by 4-hydroxy-tetrahydrodipicolinate reductase: dapB (RYJ27_07860). Alternatively: 2,3,4,5-Tetrahydrodipicolinate + NADP+ + H2O <=> (2S,4S)-4-Hydroxy-2,3,4,5-tetrahydrodipicolinate + NADPH + H+ (R04199, EC 1.17.1.8). Catalysed by 4-hydroxy-tetrahydrodipicolinate reductase: dapB.
5. 2,3,4,5-Tetrahydrodipicolinate => N-Succinyl-2-L-amino-6-oxoheptanedioate. Succinyl-CoA + 2,3,4,5-Tetrahydrodipicolinate + H2O <=> CoA + N-Succinyl-2-L-amino-6-oxoheptanedioate (R04365, EC 2.3.1.117). Catalysed by 2,3,4,5-tetrahydropyridine-2,6-dicarboxylate N-succinyltransferase: dapD (RYJ27_03550).
6. N-Succinyl-2-L-amino-6-oxoheptanedioate <=> N-Succinyl-LL-2,6-diaminoheptanedioate. N-Succinyl-LL-2,6-diaminoheptanedioate + 2-Oxoglutarate <=> N-Succinyl-2-L-amino-6-oxoheptanedioate + L-Glutamate (R04475, EC 2.6.1.17). Catalysed by acetylornithine/N-succinyldiaminopimelate aminotransferase: RYJ27_03880; N-succinyldiaminopimelate aminotransferase: RYJ27_07680.
7. N-Succinyl-LL-2,6-diaminoheptanedioate => LL-2,6-Diaminoheptanedioate. N-Succinyl-LL-2,6-diaminoheptanedioate + H2O <=> Succinate + LL-2,6-Diaminoheptanedioate (R02734, EC 3.5.1.18). Catalysed by succinyl-diaminopimelate desuccinylase: dapE (RYJ27_03555).
8. LL-2,6-Diaminoheptanedioate <=> meso-2,6-Diaminoheptanedioate (R02735, EC 5.1.1.7). Catalysed by diaminopimelate epimerase: dapF (RYJ27_03740).
9. meso-2,6-Diaminoheptanedioate => L-Lysine. meso-2,6-Diaminoheptanedioate <=> L-Lysine + CO2 (R00451, EC 4.1.1.20). Catalysed by diaminopimelate decarboxylase: lysA (RYJ27_08290).

[Further reactions]
* meso-2,6-Diaminoheptanedioate => UDP-N-acetylmuramoyl-L-alanyl-gamma-D-glutamyl-meso-2,6-diaminopimelate. ATP + UDP-N-acetylmuramoyl-L-alanyl-D-glutamate + meso-2,6-Diaminoheptanedioate <=> ADP + Orthophosphate + UDP-N-acetylmuramoyl-L-alanyl-gamma-D-glutamyl-meso-2,6-diaminopimelate (R02788, EC 6.3.2.13). Catalysed by UDP-N-acetylmuramoyl-L-alanyl-D-glutamate--2,6-diaminopimelate ligase: RYJ27_08120.
* UDP-N-acetylmuramoyl-L-alanyl-gamma-D-glutamyl-meso-2,6-diaminopimelate => UDP-N-acetylmuramoyl-L-alanyl-D-glutamyl-6-carboxy-L-lysyl-D-alanyl-D-alanine. ATP + UDP-N-acetylmuramoyl-L-alanyl-gamma-D-glutamyl-meso-2,6-diaminopimelate + D-Alanyl-D-alanine <=> ADP + Orthophosphate + UDP-N-acetylmuramoyl-L-alanyl-D-glutamyl-6-carboxy-L-lysyl-D-alanyl-D-alanine (R04617, EC 6.3.2.10). Catalysed by UDP-N-acetylmuramoyl-tripeptide--D-alanyl-D-alanine ligase: murF (RYJ27_04440).
* L-Homoserine <=> L-Aspartate 4-semialdehyde. L-Homoserine + NAD+ <=> L-Aspartate 4-semialdehyde + NADH + H+ (R01773, EC 1.1.1.3). Catalysed by homoserine dehydrogenase: RYJ27_08285.
* L-Homoserine <=> L-Aspartate 4-semialdehyde. L-Homoserine + NADP+ <=> L-Aspartate 4-semialdehyde + NADPH + H+ (R01775, EC 1.1.1.3). Catalysed by homoserine dehydrogenase: RYJ27_08285.

Name of this pathway: Lysine biosynthesis - Microbacterium limosum
KEGG pathway mliy00300
Class: Metabolism > Amino acid metabolism

[Modules complete in this genome]
* Lysine biosynthesis, succinyl-DAP pathway, aspartate => lysine (M00016)
